Central Metabolism in Mycobacterium hiberniae ATCC 49874
Subsystem of EMBL GEMs Mycobacterium hiberniae ATCC 49874, a genome-scale metabolic model of Mycobacterium hiberniae ATCC 49874. It holds 3 reactions and 5 genes.
The model file names no subsystems; reactions are grouped by the subsystem or pathway that their identifiers have in BiGG, VMH, KEGG or MetaCyc, so a group may be only a fragment of its pathway.

1. Isobutyryl-CoA mutase, EC 5.4.99.13
   Butanoyl-CoA <=> Isobutyryl-CoA  (cytosol)
   Genes: WP_085134925.1 and WP_085134926.1

2. Inositol 2-dehydrogenase, EC 1.1.1.18
   Myo-Inositol + NAD+ => H+ + NADH + 2-Inosose  (cytosol)
   Genes: WP_085133920.1

3. 3-oxoacid CoA-transferase (Succinyl-CoA: acetoacetate), EC 2.8.3.5
   Acetoacetate + Succinyl-CoA => Acetoacetyl-CoA + Succinate  (cytosol)
   Genes: WP_085134692.1 and WP_085134693.1

Genes: WP_085134925.1, WP_085134926.1, WP_085133920.1, WP_085134692.1, WP_085134693.1